Pathway: Bacterial chemotaxis - Pseudomonas mediterranea
KEGG pathway pmed02030
Organism: Pseudomonas mediterranea (Prokaryotes > Bacteria > other Gammaproteobacteria > Pseudomonas)
The steps and any description are KEGG's general ones. This genome's genes are matched to them by orthology.
Class: Cellular Processes > Cell motility

Interactions and regulation (reference wiring, genes placed by orthology)
* Key: -> activation, -| inhibition, => induced expression, =| repressed expression, --- binding, -+- dissociation, ..> indirect effect, -/- lost interaction, ... state change.
* E3Z27_07990 [cheA]/E3Z27_17100 [cheA] -> E3Z27_07980 [cheY]/E3Z27_17090 [cheY]; cheB/E3Z27_13620 [cheB]; E3Z27_04560 [cheV]/E3Z27_08835 [cheV]/E3Z27_21545 [cheV] (phosphorylation)
* cheB/E3Z27_13620 [cheB] -> E3Z27_00900 [mcp] group (E3Z27_00900 [mcp], E3Z27_01535 [mcp], E3Z27_01790 [mcp], E3Z27_01890 [mcp], E3Z27_01895 [mcp], E3Z27_02300 [mcp], E3Z27_02315 [mcp], E3Z27_03540 [mcp], E3Z27_03905 [mcp], E3Z27_07070 [mcp], E3Z27_10695 [mcp], E3Z27_11255 [mcp], E3Z27_11365 [mcp], E3Z27_12120 [mcp], E3Z27_12940 [mcp], E3Z27_13475 [mcp], E3Z27_14080 [mcp], E3Z27_14160 [mcp], E3Z27_14850 [mcp], E3Z27_15700 [mcp], E3Z27_16085 [mcp], E3Z27_16600 [mcp], E3Z27_16905 [mcp], E3Z27_17105 [mcp], E3Z27_17940 [mcp], E3Z27_19020 [mcp], E3Z27_19955 [mcp], E3Z27_20730 [mcp], E3Z27_23495 [mcp], E3Z27_23760 [mcp], E3Z27_24075 [mcp], E3Z27_27370 [mcp], E3Z27_28295 [mcp]); E3Z27_09225 [aer] (demethylation, inhibition)
* E3Z27_09225 [aer] -> the complex of E3Z27_08015 [cheW]/E3Z27_08020 [cheW]/E3Z27_17110 [cheW] + E3Z27_07990 [cheA]/E3Z27_17100 [cheA]
* E3Z27_00900 [mcp] group -> the complex of E3Z27_08015 [cheW]/E3Z27_08020 [cheW]/E3Z27_17110 [cheW] + E3Z27_07990 [cheA]/E3Z27_17100 [cheA]
* E3Z27_07980 [cheY]/E3Z27_17090 [cheY] ..> the complex of fliN + fliM
* the complex of fliN + fliM ..> the complex of motA/E3Z27_08000 [motA] + motB/motD
* cheD -> E3Z27_00900 [mcp] group; E3Z27_09225 [aer]
* E3Z27_13615 [cheR]/E3Z27_17115 [cheR]/E3Z27_21540 [cheR] -> E3Z27_00900 [mcp] group; E3Z27_09225 [aer] (methylation, inhibition)
* E3Z27_07985 [cheZ] -| E3Z27_07980 [cheY]/E3Z27_17090 [cheY] (dephosphorylation)
* fliN -| E3Z27_07980 [cheY]/E3Z27_17090 [cheY] (dephosphorylation)
* D-Ribose -> E3Z27_18095 [rbsB]
* Dipeptide -> E3Z27_04015 [dppA] group (E3Z27_04015 [dppA], E3Z27_04025 [dppA], E3Z27_04030 [dppA], E3Z27_04035 [dppA], E3Z27_27485 [dppA])

Genes
* E3Z27_00900: HAMP domain-containing protein [K03406]
* E3Z27_01535: HAMP domain-containing protein [K03406]
* E3Z27_01790: HAMP domain-containing protein [K03406]
* E3Z27_01890: HAMP domain-containing protein [K03406]
* E3Z27_01895: HAMP domain-containing protein [K03406]
* E3Z27_02300: HAMP domain-containing protein [K03406]
* E3Z27_02315: HAMP domain-containing protein [K03406]
* E3Z27_03540: HAMP domain-containing protein [K03406]
* E3Z27_03905: HAMP domain-containing protein [K03406]
* E3Z27_07070: HAMP domain-containing protein [K03406]
* E3Z27_10695: PAS domain S-box protein [K03406]
* E3Z27_11255: HAMP domain-containing protein [K03406]
* E3Z27_11365: HAMP domain-containing protein [K03406]
* E3Z27_12120: PAS domain-containing protein [K03406]
* E3Z27_12940: HAMP domain-containing protein [K03406]
* E3Z27_13475: HAMP domain-containing protein [K03406]
* E3Z27_14080: HAMP domain-containing protein [K03406]
* E3Z27_14160: methyl-accepting chemotaxis protein [K03406]
* E3Z27_14850: HAMP domain-containing protein [K03406]
* E3Z27_15700: methyl-accepting chemotaxis protein [K03406]
* E3Z27_16085: HAMP domain-containing protein [K03406]
* E3Z27_16600: methyl-accepting chemotaxis protein [K03406]
* E3Z27_16905: HAMP domain-containing protein [K03406]
* E3Z27_17105: HAMP domain-containing protein [K03406]
* E3Z27_17940: HAMP domain-containing protein [K03406]
* E3Z27_19020: HAMP domain-containing protein [K03406]
* E3Z27_19955: HAMP domain-containing protein [K03406]
* E3Z27_20730: HAMP domain-containing protein [K03406]
* E3Z27_23495: HAMP domain-containing protein [K03406]
* E3Z27_23760: PAS domain S-box protein [K03406]
* E3Z27_24075: HAMP domain-containing protein [K03406]
* E3Z27_27370: HAMP domain-containing protein [K03406]
* E3Z27_28295: HAMP domain-containing protein [K03406]
* E3Z27_09225: PAS domain-containing protein [K03776]
* E3Z27_18095: substrate-binding domain-containing protein [K10439]
* E3Z27_04015: ABC transporter substrate-binding protein [K12368]
* E3Z27_04025: ABC transporter substrate-binding protein [K12368]
* E3Z27_04030: ABC transporter substrate-binding protein [K12368]
* E3Z27_04035: ABC transporter substrate-binding protein [K12368]
* E3Z27_27485: ABC transporter substrate-binding protein [K12368]
* E3Z27_07990: chemotaxis protein CheA [K03407; EC 2.7.13.3]
* E3Z27_17100: chemotaxis protein CheA [K03407; EC 2.7.13.3]
* E3Z27_08015: chemotaxis protein CheW [K03408]
* E3Z27_08020: chemotaxis protein CheW [K03408]
* E3Z27_17110: chemotaxis protein CheW [K03408]
* E3Z27_07980: response regulator [K03413]
* E3Z27_17090: response regulator [K03413]
* E3Z27_07985: protein phosphatase [K03414]
* cheB (E3Z27_07995): chemotaxis-specific protein-glutamate methyltransferase CheB [K03412; EC 3.1.1.61, 3.5.1.44]
* E3Z27_13620: chemotaxis protein CheB [K03412; EC 3.1.1.61, 3.5.1.44]
* cheB (E3Z27_17125): chemotaxis-specific protein-glutamate methyltransferase CheB [K03412; EC 3.1.1.61, 3.5.1.44]
* E3Z27_04560: response regulator [K03415]
* E3Z27_08835: response regulator [K03415]
* E3Z27_21545: response regulator [K03415]
* cheD (E3Z27_17120): chemoreceptor glutamine deamidase CheD [K03411; EC 3.5.1.44]
* E3Z27_13615: protein-glutamate O-methyltransferase CheR [K00575; EC 2.1.1.80]
* E3Z27_17115: SAM-dependent methyltransferase [K00575; EC 2.1.1.80]
* E3Z27_21540: methyltransferase domain-containing protein [K00575; EC 2.1.1.80]
* fliM (E3Z27_07925): flagellar motor switch protein FliM [K02416]
* fliN (E3Z27_07930): flagellar motor switch protein FliN [K02417]
* motA (E3Z27_02615): flagellar motor stator protein MotA [K02556]
* E3Z27_08000: flagellar motor protein [K02556]
* motB (E3Z27_02620): flagellar motor protein MotB [K02557]
* motD (E3Z27_08005): flagellar motor protein MotD [K02557]
